A KEGG organism pathway
Organism: Amylibacter sp. IMCC11727 (Prokaryotes > Bacteria > Alphaproteobacteria > Amylibacter)
Projected from a reference pathway through KEGG orthologs, so not all of it need apply to this organism.
Only part of this genome's gene assignments is listed here.

Reaction sequence 1:
1. Octanoyl-[acp] => [Lipoyl-carrier protein E2]-N6-octanoyl-L-lysine. Octanoyl-[acp] + Lipoyl-carrier protein E2 <=> [Lipoyl-carrier protein E2]-N6-octanoyl-L-lysine + Acyl-carrier protein (R12427, EC 2.3.1.181). Catalysed by lipoyl(octanoyl) transferase: lipB (QBD29_10445).
2. [Lipoyl-carrier protein E2]-N6-octanoyl-L-lysine => Enzyme N6-(dihydrolipoyl)lysine. [Lipoyl-carrier protein E2]-N6-octanoyl-L-lysine + [Fe-S] cluster scaffold protein carrying a [4Fe-4S]2+ cluster + 2 S-Adenosyl-L-methionine + 2 Reduced [2Fe-2S] ferredoxin + 8 H+ <=> Enzyme N6-(dihydrolipoyl)lysine + [Fe-S] cluster scaffold protein + 2 Hydrogen sulfide + 4 Fe2+ + 2 L-Methionine + 2 5'-Deoxyadenosine + 2 Oxidized [2Fe-2S] ferredoxin (R12423, EC 2.8.1.8). Catalysed by lipoyl synthase: lipA (QBD29_10295).
3. From the substrate of step 1: Octanoyl-[acp] => [Glycine cleavage system H]-N6-octanoyl-L-lysine. Octanoyl-[acp] + Glycine cleavage system H <=> [Glycine cleavage system H]-N6-octanoyl-L-lysine + Acyl-carrier protein (R12428, EC 2.3.1.181). Catalysed by lipoyl(octanoyl) transferase: lipB.
4. [Glycine cleavage system H]-N6-octanoyl-L-lysine => Dihydrolipoylprotein. [Glycine cleavage system H]-N6-octanoyl-L-lysine + [Fe-S] cluster scaffold protein carrying a [4Fe-4S]2+ cluster + 2 S-Adenosyl-L-methionine + 2 Reduced [2Fe-2S] ferredoxin + 8 H+ <=> Dihydrolipoylprotein + [Fe-S] cluster scaffold protein + 2 Hydrogen sulfide + 4 Fe2+ + 2 L-Methionine + 2 5'-Deoxyadenosine + 2 Oxidized [2Fe-2S] ferredoxin (R12424, EC 2.8.1.8). Catalysed by lipoyl synthase: lipA.

Reaction sequence 2:
1. Glycine + Lipoylprotein <=> [Protein]-S8-aminomethyldihydrolipoyllysine + CO2 (R03425, EC 1.4.4.2). Catalysed by glycine cleavage system P protein (glycine dehydrogenase): gcvP (QBD29_15540).
2. [Protein]-S8-aminomethyldihydrolipoyllysine + Tetrahydrofolate <=> Dihydrolipoylprotein + 5,10-Methylenetetrahydrofolate + Ammonia (R04125, EC 2.1.2.10). Catalysed by glycine cleavage system T protein (aminomethyltransferase): gcvT (QBD29_15530).
3. Dihydrolipoylprotein <=> Lipoylprotein. Dihydrolipoylprotein + NAD+ <=> Lipoylprotein + NADH + H+ (R03815, EC 1.8.1.4). Catalysed by dihydrolipoyl dehydrogenase: lpdA (QBD29_08455), lpdA (QBD29_10300).
4. From the substrate of step 2: Glycine + Tetrahydrofolate => Ammonia + 5,10-Methylenetetrahydrofolate. Glycine + Tetrahydrofolate + NAD+ <=> 5,10-Methylenetetrahydrofolate + Ammonia + CO2 + NADH + H+ (R01221, EC 1.4.1.27). Catalysed by glycine cleavage system P protein (glycine dehydrogenase): gcvP; dihydrolipoyl dehydrogenase: lpdA; glycine cleavage system T protein (aminomethyltransferase): gcvT; glycine cleavage system H protein: gcvH (QBD29_15535).

Further reactions:
- Pyruvate + Thiamin diphosphate => 2-(alpha-Hydroxyethyl)thiamine diphosphate. Pyruvate + Thiamin diphosphate <=> 2-(alpha-Hydroxyethyl)thiamine diphosphate + CO2 (R00014, EC 1.2.4.1). Catalysed by pyruvate dehydrogenase E1 component subunit alpha: pdhA (QBD29_10605).
- 2-(alpha-Hydroxyethyl)thiamine diphosphate + Enzyme N6-(lipoyl)lysine <=> [Dihydrolipoyllysine-residue acetyltransferase] S-acetyldihydrolipoyllysine + Thiamin diphosphate (R03270, EC 1.2.4.1). Catalysed by pyruvate dehydrogenase E1 component subunit alpha: pdhA.
- Enzyme N6-(dihydrolipoyl)lysine <=> Enzyme N6-(lipoyl)lysine. Enzyme N6-(dihydrolipoyl)lysine + NAD+ <=> Enzyme N6-(lipoyl)lysine + NADH + H+ (R07618, EC 1.8.1.4). Catalysed by dihydrolipoyl dehydrogenase: lpdA.
- [Dihydrolipoyllysine-residue succinyltransferase] S-glutaryldihydrolipoyllysine => Enzyme N6-(dihydrolipoyl)lysine + Glutaryl-CoA. Glutaryl-CoA + Enzyme N6-(dihydrolipoyl)lysine <=> CoA + [Dihydrolipoyllysine-residue succinyltransferase] S-glutaryldihydrolipoyllysine (R02571, EC 2.3.1.61). Catalysed by 2-oxoglutarate dehydrogenase E2 component (dihydrolipoamide succinyltransferase): odhB (QBD29_08485).
- [Dihydrolipoyllysine-residue succinyltransferase] S-succinyldihydrolipoyllysine => Succinyl-CoA + Enzyme N6-(dihydrolipoyl)lysine. Succinyl-CoA + Enzyme N6-(dihydrolipoyl)lysine <=> CoA + [Dihydrolipoyllysine-residue succinyltransferase] S-succinyldihydrolipoyllysine (R02570, EC 2.3.1.61). Catalysed by 2-oxoglutarate dehydrogenase E2 component (dihydrolipoamide succinyltransferase): odhB.

Name of this pathway: Lipoic acid metabolism - Amylibacter sp. IMCC11727
KEGG pathway amyl00785
Class: Metabolism > Metabolism of cofactors and vitamins

Modules complete in this genome:
- Glycine cleavage system (M00621)
- Lipoic acid biosynthesis, plants and bacteria, octanoyl-ACP => dihydrolipoyl-E2/H (M00881)
